Pathway: Biotin metabolism - Microbacterium proteolyticum
KEGG pathway mprl00780
Organism: Microbacterium proteolyticum (Prokaryotes > Bacteria > Actinomycetota > Microbacterium)
The steps and any description are KEGG's general ones. This genome's genes are matched to them by orthology.
Only part of this genome's gene assignments is listed here.
Class: Metabolism > Metabolism of cofactors and vitamins

## Reactions
- Malonyl-[acp] methyl ester => 3-Ketoglutaryl-[acp] methyl ester. Malonyl-[acp] methyl ester + Malonyl-[acyl-carrier protein] <=> 3-Ketoglutaryl-[acp] methyl ester + CO2 + Acyl-carrier protein (R10115, EC 2.3.1.179). Catalysed by 3-oxoacyl-[acyl-carrier-protein] synthase II: AB0870_08530.
- Glutaryl-[acp] methyl ester => 3-Ketopimeloyl-[acp] methyl ester. Glutaryl-[acp] methyl ester + Malonyl-[acyl-carrier protein] <=> 3-Ketopimeloyl-[acp] methyl ester + CO2 + Acyl-carrier protein (R10119, EC 2.3.1.179). Catalysed by 3-oxoacyl-[acyl-carrier-protein] synthase II: AB0870_08530.
- Biotin sulfoxide => Biotin. Biotin sulfoxide + NADPH + H+ <=> Biotin + NADP+ + H2O (R10127, EC 1.-.-.-). Catalysed by biotin/methionine sulfoxide reductase: AB0870_09590.
